Organism: Desulfonatronospira thiodismutans ASO3-1. Proteins placed by automatic annotation (unreviewed entries).

Sub-pathway: spermidine from putrescine
Step 1 of 1: spermidine synthase (EC 2.5.1.16). Genes: speE (Dthio_PD1188, D6ST33)
  S-adenosyl 3-(methylsulfanyl)propylamine + putrescine = S-methyl-5'-thioadenosine + spermidine + H(+) [RHEA:12721]

Pathway: spermidine biosynthesis (amine and polyamine biosynthesis) in Desulfonatronospira thiodismutans ASO3-1.
